Fatty acid biosynthesis - Streptomyces koyangensis
KEGG pathway sky00061
Organism: Streptomyces koyangensis (Prokaryotes > Bacteria > Actinomycetota > Streptomyces)
The steps and any description are KEGG's general ones. This genome's genes are matched to them by orthology.
Class: Metabolism > Lipid metabolism

[Fatty acid biosynthesis, initiation (module M00082, partly present)]
1. Acetyl-CoA <=> Malonyl-CoA. ATP + Acetyl-CoA + HCO3- <=> ADP + Orthophosphate + Malonyl-CoA (R00742, EC 6.4.1.2). Catalysed by acetyl-CoA/propionyl-CoA/long-chain acyl-CoA carboxylase, biotin carboxylase, biotin carboxyl carrier protein: D0C37_21705.
2. Malonyl-CoA => Malonyl-[acyl-carrier protein]. Malonyl-CoA + Acyl-carrier protein <=> CoA + Malonyl-[acyl-carrier protein] (R01626, EC 2.3.1.39). Catalysed by [acyl-carrier-protein] S-malonyltransferase: D0C37_24355.
3. From the substrate of step 1: Acetyl-CoA => Acetyl-[acyl-carrier protein]. Reaction R01624. No gene is listed for this step.
4. Acetyl-[acyl-carrier protein] + Malonyl-[acyl-carrier protein] => Acetoacetyl-[acp]. Acetyl-[acyl-carrier protein] + Malonyl-[acyl-carrier protein] <=> Acetoacetyl-[acp] + CO2 + Acyl-carrier protein (R04355, EC 2.3.1.179). Catalysed by 3-oxoacyl-[acyl-carrier-protein] synthase II: D0C37_00105, D0C37_24340.
Alternative to steps 3-4: Acetyl-CoA + Malonyl-[acyl-carrier protein] => Acetoacetyl-[acp]. Acetyl-CoA + Malonyl-[acyl-carrier protein] <=> Acetoacetyl-[acp] + CoA + CO2 (R10707, EC 2.3.1.180). Catalysed by 3-oxoacyl-[acyl-carrier-protein] synthase III: D0C37_03515, D0C37_24350.

[Further reactions]
Acetoacetyl-[acp] <=> (3R)-3-Hydroxybutanoyl-[acyl-carrier protein]. (3R)-3-Hydroxybutanoyl-[acyl-carrier protein] + NADP+ <=> Acetoacetyl-[acp] + NADPH + H+ (R04533, EC 1.1.1.100). Catalysed by 3-oxoacyl-[acyl-carrier protein] reductase: D0C37_05985, D0C37_19560, D0C37_24035, D0C37_26960, fabG (D0C37_27050), D0C37_29520, D0C37_29735.
Butyryl-[acp] + Malonyl-[acyl-carrier protein] => 3-Oxohexanoyl-[acp]. Butyryl-[acp] + Malonyl-[acyl-carrier protein] <=> 3-Oxohexanoyl-[acp] + CO2 + Acyl-carrier protein (R04952, EC 2.3.1.179). Catalysed by 3-oxoacyl-[acyl-carrier-protein] synthase II: D0C37_00105, D0C37_24340.
3-Oxohexanoyl-[acp] <=> (3R)-3-Hydroxyhexanoyl-[acyl-carrier protein]. (3R)-3-Hydroxyhexanoyl-[acyl-carrier protein] + NADP+ <=> 3-Oxohexanoyl-[acp] + NADPH + H+ (R04953, EC 1.1.1.100). Catalysed by 3-oxoacyl-[acyl-carrier protein] reductase: D0C37_05985, D0C37_19560, D0C37_24035, D0C37_26960, fabG, D0C37_29520, D0C37_29735.
Hexanoyl-[acp] + Malonyl-[acyl-carrier protein] => 3-Oxooctanoyl-[acp]. Hexanoyl-[acp] + Malonyl-[acyl-carrier protein] <=> 3-Oxooctanoyl-[acp] + CO2 + Acyl-carrier protein (R04957, EC 2.3.1.179). Catalysed by 3-oxoacyl-[acyl-carrier-protein] synthase II: D0C37_00105, D0C37_24340.
3-Oxooctanoyl-[acp] <=> (3R)-3-Hydroxyoctanoyl-[acyl-carrier protein]. (3R)-3-Hydroxyoctanoyl-[acyl-carrier protein] + NADP+ <=> 3-Oxooctanoyl-[acp] + NADPH + H+ (R04536, EC 1.1.1.100). Catalysed by 3-oxoacyl-[acyl-carrier protein] reductase: D0C37_05985, D0C37_19560, D0C37_24035, D0C37_26960, fabG, D0C37_29520, D0C37_29735.
Octanoyl-[acp] + Malonyl-[acyl-carrier protein] => 3-Oxodecanoyl-[acp]. Octanoyl-[acp] + Malonyl-[acyl-carrier protein] <=> 3-Oxodecanoyl-[acp] + CO2 + Acyl-carrier protein (R04960, EC 2.3.1.179). Catalysed by 3-oxoacyl-[acyl-carrier-protein] synthase II: D0C37_00105, D0C37_24340.
3-Oxodecanoyl-[acp] <=> (3R)-3-Hydroxydecanoyl-[acyl-carrier protein]. (3R)-3-Hydroxydecanoyl-[acyl-carrier protein] + NADP+ <=> 3-Oxodecanoyl-[acp] + NADPH (R04534, EC 1.1.1.100). Catalysed by 3-oxoacyl-[acyl-carrier protein] reductase: D0C37_05985, D0C37_19560, D0C37_24035, D0C37_26960, fabG, D0C37_29520, D0C37_29735.
Decanoyl-[acp] + Malonyl-[acyl-carrier protein] => 3-Oxododecanoyl-[acp]. Decanoyl-[acp] + Malonyl-[acyl-carrier protein] <=> 3-Oxododecanoyl-[acp] + CO2 + Acyl-carrier protein (R04963, EC 2.3.1.179). Catalysed by 3-oxoacyl-[acyl-carrier-protein] synthase II: D0C37_00105, D0C37_24340.
3-Oxododecanoyl-[acp] <=> (3R)-3-Hydroxydodecanoyl-[acyl-carrier protein]. (3R)-3-Hydroxydodecanoyl-[acyl-carrier protein] + NADP+ <=> 3-Oxododecanoyl-[acp] + NADPH + H+ (R04964, EC 1.1.1.100). Catalysed by 3-oxoacyl-[acyl-carrier protein] reductase: D0C37_05985, D0C37_19560, D0C37_24035, D0C37_26960, fabG, D0C37_29520, D0C37_29735.
Dodecanoyl-[acyl-carrier protein] + Malonyl-[acyl-carrier protein] => 3-Oxotetradecanoyl-[acp]. Dodecanoyl-[acyl-carrier protein] + Malonyl-[acyl-carrier protein] <=> 3-Oxotetradecanoyl-[acp] + CO2 + Acyl-carrier protein (R04726, EC 2.3.1.179). Catalysed by 3-oxoacyl-[acyl-carrier-protein] synthase II: D0C37_00105, D0C37_24340.
3-Oxotetradecanoyl-[acp] <=> (3R)-3-Hydroxytetradecanoyl-[acyl-carrier protein]. (3R)-3-Hydroxytetradecanoyl-[acyl-carrier protein] + NADP+ <=> 3-Oxotetradecanoyl-[acp] + NADPH + H+ (R04566, EC 1.1.1.100). Catalysed by 3-oxoacyl-[acyl-carrier protein] reductase: D0C37_05985, D0C37_19560, D0C37_24035, D0C37_26960, fabG, D0C37_29520, D0C37_29735.
Tetradecanoyl-[acp] + Malonyl-[acyl-carrier protein] => 3-Oxohexadecanoyl-[acp]. Tetradecanoyl-[acp] + Malonyl-[acyl-carrier protein] <=> 3-Oxohexadecanoyl-[acp] + CO2 + Acyl-carrier protein (R04968, EC 2.3.1.179). Catalysed by 3-oxoacyl-[acyl-carrier-protein] synthase II: D0C37_00105, D0C37_24340.
3-Oxohexadecanoyl-[acp] <=> (3R)-3-Hydroxypalmitoyl-[acyl-carrier protein]. (3R)-3-Hydroxypalmitoyl-[acyl-carrier protein] + NADP+ <=> 3-Oxohexadecanoyl-[acp] + NADPH + H+ (R04543, EC 1.1.1.100). Catalysed by 3-oxoacyl-[acyl-carrier protein] reductase: D0C37_05985, D0C37_19560, D0C37_24035, D0C37_26960, fabG, D0C37_29520, D0C37_29735.
Hexadecanoic acid => Palmitoyl-CoA. ATP + Hexadecanoic acid + CoA <=> AMP + Palmitoyl-CoA + Diphosphate (R01280, EC 6.2.1.3). Catalysed by long-chain-fatty-acid---CoA ligase: D0C37_03245, D0C37_03545, D0C37_19570, D0C37_23610, D0C37_25595, D0C37_27645.
Acyl-[acyl-carrier protein] + Malonyl-[acyl-carrier protein] => 3-Oxoacyl-[acyl-carrier protein]. Acyl-[acyl-carrier protein] + Malonyl-[acyl-carrier protein] <=> 3-Oxoacyl-[acyl-carrier protein] + CO2 + Acyl-carrier protein (R02768, EC 2.3.1.179). Catalysed by 3-oxoacyl-[acyl-carrier-protein] synthase II: D0C37_00105, D0C37_24340.
3-Oxoacyl-[acyl-carrier protein] <=> (3R)-3-Hydroxyacyl-[acyl-carrier protein]. (3R)-3-Hydroxyacyl-[acyl-carrier protein] + NADP+ <=> 3-Oxoacyl-[acyl-carrier protein] + NADPH + H+ (R02767, EC 1.1.1.100). Catalysed by 3-oxoacyl-[acyl-carrier protein] reductase: D0C37_05985, D0C37_19560, D0C37_24035, D0C37_26960, fabG, D0C37_29520, D0C37_29735.
Hexadecanoyl-[acp] + Malonyl-[acyl-carrier protein] => 3-Oxostearoyl-[acp]. Hexadecanoyl-[acp] + Malonyl-[acyl-carrier protein] <=> 3-Oxostearoyl-[acp] + Acyl-carrier protein + CO2 (R07762, EC 2.3.1.179). Catalysed by 3-oxoacyl-[acyl-carrier-protein] synthase II: D0C37_00105, D0C37_24340.
3-Oxostearoyl-[acp] <=> (3R)-3-Hydroxyoctadecanoyl-[acyl-carrier protein]. 3-Oxostearoyl-[acp] + NADPH + H+ <=> (3R)-3-Hydroxyoctadecanoyl-[acyl-carrier protein] + NADP+ (R07763, EC 1.1.1.100). Catalysed by 3-oxoacyl-[acyl-carrier protein] reductase: D0C37_05985, D0C37_19560, D0C37_24035, D0C37_26960, fabG, D0C37_29520, D0C37_29735.
Octadecanoyl-[acyl-carrier protein] => Oleoyl-[acyl-carrier protein]. Octadecanoyl-[acyl-carrier protein] + 2 Reduced ferredoxin + Oxygen + 2 H+ <=> Oleoyl-[acyl-carrier protein] + 2 Oxidized ferredoxin + 2 H2O (R03370, EC 1.14.19.2). Catalysed by acyl-[acyl-carrier protein] desaturase: D0C37_03120.
Hexadecanoyl-[acp] => Hexadecenoyl-[acyl-carrier protein]. Hexadecanoyl-[acp] + 2 Reduced ferredoxin + Oxygen + 2 H+ <=> Hexadecenoyl-[acyl-carrier protein] + 2 Oxidized ferredoxin + 2 H2O (R08161, EC 1.14.19.2). Catalysed by acyl-[acyl-carrier protein] desaturase: D0C37_03120.
Long-chain fatty acid => Long-chain acyl-CoA. ATP + Long-chain fatty acid + CoA <=> AMP + Diphosphate + Long-chain acyl-CoA (R00390, EC 6.2.1.3). Catalysed by long-chain-fatty-acid---CoA ligase: D0C37_03245, D0C37_03545, D0C37_19570, D0C37_23610, D0C37_25595, D0C37_27645.

[Compounds on the reference map, across all species]
Acetyl-CoA; Malonyl-CoA; Palmitoyl-CoA; Acyl-[acyl-carrier protein]; Acyl-carrier protein; Hexadecanoic acid; Malonate; Long-chain fatty acid; 3-Oxoacyl-[acyl-carrier protein]; trans-2,3-Dehydroacyl-[acyl-carrier protein]; (9Z)-Octadecenoic acid; Oleoyl-[acyl-carrier protein]; Malonyl-[acyl-carrier protein]; (3R)-3-Hydroxyacyl-[acyl-carrier protein]; Octadecanoic acid; Decanoic acid; Dodecanoic acid; Long-chain acyl-CoA; Acetyl-[acyl-carrier protein]; Octadecanoyl-[acyl-carrier protein]; cis-Dec-3-enoyl-[acp]; But-2-enoyl-[acyl-carrier protein]; (3R)-3-Hydroxybutanoyl-[acyl-carrier protein]; (3R)-3-Hydroxydecanoyl-[acyl-carrier protein]; (3R)-3-Hydroxyoctanoyl-[acyl-carrier protein]; (3R)-3-Hydroxypalmitoyl-[acyl-carrier protein]; (3R)-3-Hydroxytetradecanoyl-[acyl-carrier protein]; Dodecanoyl-[acyl-carrier protein]; Acetoacetyl-[acp]; Butyryl-[acp]; 3-Oxohexanoyl-[acp]; (3R)-3-Hydroxyhexanoyl-[acyl-carrier protein]; trans-Hex-2-enoyl-[acp]; Hexanoyl-[acp]; 3-Oxooctanoyl-[acp]; trans-Oct-2-enoyl-[acp]; Octanoyl-[acp]; 3-Oxodecanoyl-[acp]; trans-Dec-2-enoyl-[acp]; Decanoyl-[acp]; 3-Oxododecanoyl-[acp]; (3R)-3-Hydroxydodecanoyl-[acyl-carrier protein]; trans-Dodec-2-enoyl-[acp]; 3-Oxotetradecanoyl-[acp]; trans-Tetradec-2-enoyl-[acp]; Tetradecanoyl-[acp]; 3-Oxohexadecanoyl-[acp]; trans-Hexadec-2-enoyl-[acp]; Hexadecanoyl-[acp]; Octanoic acid; Tetradecanoic acid; (9Z)-Hexadecenoic acid; 3-Oxostearoyl-[acp]; (3R)-3-Hydroxyoctadecanoyl-[acyl-carrier protein]; (2E)-Octadecenoyl-[acp]; Hexadecenoyl-[acyl-carrier protein]; Long-chain acyl-[acyl-carrier protein]; n-7 Unsaturated acyl-[acyl-carrier protein]

[Modules complete in this genome]
beta-Oxidation, acyl-CoA synthesis (M00086)

[Related pathways]
Citrate cycle (TCA cycle); Fatty acid degradation; Mycolic acid biosynthesis; beta-Alanine metabolism; Glycerolipid metabolism; Glycerophospholipid metabolism; Pyruvate metabolism; Lipoic acid metabolism
